Triacylglycerol degradation in Oryctolagus cuniculus

Class: Glycerolipid metabolism. Proteins placed by automatic annotation (unreviewed entries).

Member: triacylglycerol lipase (EC 3.1.1.3); hormone-sensitive lipase (EC 3.1.1.79). Genes: LIPE (G1SCF1)
  a triacylglycerol + H2O = a diacylglycerol + a fatty acid + H(+) [RHEA:12044]
  1-(9Z-octadecenoyl)-glycerol + H2O = glycerol + (9Z)-octadecenoate + H(+) [RHEA:38487]
  1,2,3-tri-(9Z-octadecenoyl)-glycerol + H2O = di-(9Z)-octadecenoylglycerol + (9Z)-octadecenoate + H(+) [RHEA:38575]
  2-(9Z-octadecenoyl)-glycerol + H2O = glycerol + (9Z)-octadecenoate + H(+) [RHEA:38491]
  1,2-di-(9Z-octadecenoyl)-glycerol + (9Z)-octadecenoate + H(+) = 1,2,3-tri-(9Z-octadecenoyl)-glycerol + H2O [RHEA:38379]
  2-(5Z,8Z,11Z,14Z-eicosatetraenoyl)-glycerol + H2O = glycerol + (5Z,8Z,11Z,14Z)-eicosatetraenoate + H(+) [RHEA:26132]
  a monoacylglycerol + H2O = glycerol + a fatty acid + H(+) [RHEA:15245]
  a diacylglycerol + H2O = a monoacylglycerol + a fatty acid + H(+) [RHEA:32731]
  2,3-di-(9Z)-octadecenoyl-sn-glycerol + H2O = 2-(9Z-octadecenoyl)-glycerol + (9Z)-octadecenoate + H(+) [RHEA:38383]
  1,2-di-(9Z-octadecenoyl)-glycerol + H2O = 2-(9Z-octadecenoyl)-glycerol + (9Z)-octadecenoate + H(+) [RHEA:38659]
  1,2-di-(9Z-octadecenoyl)-glycerol + H2O = (9Z-octadecenoyl)-glycerol + (9Z)-octadecenoate + H(+) [RHEA:38455]
  1,2-di-(9Z-octadecenoyl)-sn-glycerol + H2O = (9Z-octadecenoyl)-glycerol + (9Z)-octadecenoate + H(+) [RHEA:39935]
  1,3-di-(9Z-octadecenoyl)-glycerol + H2O = 1-(9Z-octadecenoyl)-glycerol + (9Z)-octadecenoate + H(+) [RHEA:39939]
  all-trans-retinyl hexadecanoate + H2O = all-trans-retinol + hexadecanoate + H(+) [RHEA:13933]
  1-O-hexadecyl-2-acetyl-sn-glycerol + H2O = 1-O-hexadecyl-sn-glycerol + acetate + H(+) [RHEA:38563]
  cholesteryl (9Z-octadecenoate) + H2O = cholesterol + (9Z)-octadecenoate + H(+) [RHEA:33875]
